One subsystem of EMBL GEMs Aureimonas phyllosphaerae L9 753 KACC 16231 DSM 25026, a genome-scale metabolic model of Aureimonas phyllosphaerae L9 753 KACC 16231 DSM 25026: 3 reactions and 2 genes.
The model file names no subsystems; reactions are grouped by the subsystem or pathway that their identifiers have in BiGG, VMH, KEGG or MetaCyc, so a group may be only a fragment of its pathway.

1. Ribitol transport in via proton symporter
   H+ [extracellular space] + Ribitol [extracellular space] => H+ [cytosol] + Ribitol [cytosol]

2. Ribitol dehydrogenase, EC 1.1.1.56
   Nicotinamide adenine dinucleotide + Ribitol <=> H+ + Nicotinamide adenine dinucleotide - reduced + D-Ribulose  (cytosol)
   Genes: WP_090963514.1

3. RBK Dr, EC 2.7.1.16, 2.7.1.47
   ATP + D-Ribulose => ADP + H+ + D-Ribulose 5-phosphate  (cytosol)
   Genes: WP_090963516.1

Subsystem: Pentose and glucuronate interconversions